GMP biosynthesis in Candidatus Weimeria bifida

Class: Purine metabolism. Proteins placed by automatic annotation (unreviewed entries).

Sub-pathway: GMP from XMP (L-Gln route)
Step 1 of 1: GMP synthase (glutamine-hydrolyzing) (EC 6.3.5.2). Genes: guaA (FRC54_03525, A0A6N7IXM3)
  XMP + L-glutamine + ATP + H2O = GMP + L-glutamate + AMP + diphosphate + 2 H(+) [RHEA:11680]
